EMBL GEMs Loktanella rosea DSM 29591: Anaplerotic Reactions
Organism: Loktanella rosea DSM 29591
5 reactions and 7 genes.
The model file names no subsystems; reactions are grouped by the subsystem or pathway that their identifiers have in BiGG, VMH, KEGG or MetaCyc, so a group may be only a fragment of its pathway.

- Acetyl-CoA + Glyoxylate + H2O => CoA + H+ + L-Malate in the cytosol. Malate synthase (EC 2.3.3.9), encoded by WP_076657989.1.
- L-Malate + NADP+ => CO2 + NADPH + Pyruvate in the cytosol. Malic enzyme (NADP) (EC 1.1.1.40), encoded by WP_076657915.1 or WP_076660360.1.
- H2O + Diphosphate => H+ + 2 Phosphate in the cytosol. Inorganic diphosphatase (EC 3.6.1.1), encoded by WP_076658129.1 or WP_076659103.1 or WP_076660038.1.
- H2O + Inorganic triphosphate => H+ + Phosphate + Diphosphate in the cytosol. Inorganic triphosphatase (EC 3.6.1.25), encoded by WP_076658129.1 or WP_076659103.1.
- ATP + Oxaloacetate => ADP + CO2 + Phosphoenolpyruvate in the cytosol. Phosphoenolpyruvate carboxykinase (EC 4.1.1.49), encoded by WP_076660938.1.

Genes: WP_076657989.1, WP_076657915.1, WP_076660360.1, WP_076658129.1, WP_076659103.1, WP_076660038.1, WP_076660938.1